One subsystem of EMBL GEMs Nocardia nova SH22a, a genome-scale metabolic model of Nocardia nova SH22a: 8 reactions and 4 genes.
The model file names no subsystems; reactions are grouped by the subsystem or pathway that their identifiers have in BiGG, VMH, KEGG or MetaCyc, so a group may be only a fragment of its pathway.

- D-Alanyl-D-alanine + H2O -> 2 D-Alanine in the cytosol. D-alanine-D-alanine dipeptidase (EC 3.4.13.22), encoded by WP_025347433.1.
- H2O + Two disacharide linked murein units, tetrapeptide corsslinked tetrapeptide (A2pm->D-ala) (middle of chain) -> Two linked disacharide tetrapeptide murein units (uncrosslinked, middle of chain) in the periplasm. Murein D,D-endopeptidase (murein4px4p) (periplasm), encoded by WP_081769090.1.
- H2O + Two disacharide linked murein units, pentapeptide crosslinked tetrapeptide (A2pm->D-ala) (middle of chain) -> Two linked disacharide pentapeptide and tetrapeptide murein units (uncrosslinked, middle of chain) in the periplasm. Murein D,D-endopeptidase (murein5px4p) (periplasm), encoded by WP_081769090.1.
- H2O + Two disacharide linked murein units, pentapeptide corsslinked tripeptide (A2pm->A2pm) (middle of chain) -> Two linked disacharide pentapeptide and tripeptide murein units (uncrosslinked, middle of chain) in the periplasm. Murein L,D-endopeptidase (murein5px3p) (periplasm), encoded by WP_025351626.1 or WP_025352870.1.
- Two linked disacharide tetrapeptide and tripeptide murein units (uncrosslinked, middle of chain) -> N-Acetyl-D-glucosamine(anhydrous)N-Acetylmuramyl-tripeptide + N-Acetyl-D-glucosamine(anhydrous)N-Acetylmuramyl-tetrapeptide in the periplasm. Murein lytic transglycosylase (murein4p3p) (periplasm), no gene assigned.
- N-Acetyl-D-glucosamine(anhydrous)N-Acetylmuramyl-tripeptide + H2O -> L-alanine-D-glutamate-meso-2,6-diaminoheptanedioate + N-Acetyl-D-glucosamine(anhydrous)N-Acetylmuramic acid in the periplasm. N-Acetyl-D-glucosamine(anhydrous)N-Acetylmuramyl-tripeptide amidase (periplasm), no gene assigned.
- N-Acetyl-D-glucosamine(anhydrous)N-Acetylmuramyl-tetrapeptide + H2O -> L-alanine-D-glutamate-meso-2,6-diaminoheptanedioate-D-alanine + N-Acetyl-D-glucosamine(anhydrous)N-Acetylmuramic acid in the periplasm. N-Acetyl-D-glucosamine(anhydrous)N-Acetylmuramyl-tetrapeptide amidase (periplasm), no gene assigned.
- Two linked disacharide tripeptide murein units (uncrosslinked, middle of chain) -> 2 N-Acetyl-D-glucosamine(anhydrous)N-Acetylmuramyl-tripeptide in the periplasm. Murein lytic transglycosylase (murein3p3p) (periplasm), no gene assigned.

Genes: WP_025347433.1, WP_081769090.1, WP_025351626.1, WP_025352870.1

Subsystem: Murein Recycling